# Gnmt
Organism: Mus musculus (translated from human by orthology)
Evidence: text mining, prediction, high-throughput screens or automatic expansion of pathway diagrams; not curated as such by hand
Identifier: Q9QXF8
Protein name: Glycine N-methyltransferase

Text-mined or predicted regulation:
1. Transcription factors without a cited paper, each regulates transcription of Gnmt: Cebpa, Egr1, Tfap2c [PAZAR, DoRothEA confidence D]; Snapc4 [ReMap, DoRothEA confidence D]